CDP-diacylglycerol biosynthesis in Lutibacter profundi

Class: Phospholipid metabolism. Proteins placed by automatic annotation (unreviewed entries).

Sub-pathway: CDP-diacylglycerol from sn-glycerol 3-phosphate
Step 3 of 3: phosphatidate cytidylyltransferase (EC 2.7.7.41). Genes: Lupro_04690 (A0A0X8G5U7)
  a 1,2-diacyl-sn-glycero-3-phosphate + CTP + H(+) = a CDP-1,2-diacyl-sn-glycerol + diphosphate [RHEA:16229]
